Organism: Daucus carota
Source: MapMan bin assignment (PLAZA 5.0)

Genes assigned to this bin (2):
- DCAR_009754
- DCAR_021262

MapMan bin: Protein homeostasis > ubiquitin-proteasome system > 26S proteasome > 19S regulatory particle > non-ATPase components > regulatory component RPN1
Identifier: 19.2.5.2.2.1
Parent bin: Protein homeostasis > ubiquitin-proteasome system > 26S proteasome > 19S regulatory particle > non-ATPase components
